Organism: Capsicum annuum
Source: MapMan bin assignment (PLAZA 5.0)

Genes assigned to this bin (1):
- CAN.G889.10

MapMan bin: Carbohydrate metabolism > gluconeogenesis > pyruvate orthophosphate dikinase activity > pyruvate orthophosphate dikinase
Identifier: 3.10.2.1
Parent bin: Carbohydrate metabolism > gluconeogenesis > pyruvate orthophosphate dikinase activity
